Organism: Macaca mulatta

Receptors in cell-cell communication lists:
- ADCY5: listed by ConnectomeDB2025; inferred from the human pair; PMID 32894219
- ADGRB1: listed by ConnectomeDB2025; inferred from the human pair; PMID 32894219
- CD33: listed by ConnectomeDB2025; inferred from the human pair; PMID 28325905
- CD44: listed by ConnectomeDB2025; inferred from the human pair; PMID 32894219
- CD93: listed by ConnectomeDB2025; inferred from the human pair; PMID 9476117
- CR1: listed by ConnectomeDB2025; inferred from the human pair; PMID 10528211
- DDR1: listed by ConnectomeDB2025; inferred from the human pair; PMID 29559654
- GPR62: listed by ConnectomeDB2025; inferred from the human pair; PMID 32894219
- LOC695533: listed by ConnectomeDB2025; inferred from the human pair; PMID 28325905
- LRP1: listed by ConnectomeDB2025; inferred from the human pair; PMID 11560994
- MET: listed by ConnectomeDB2025; inferred from the human pair; PMID 32894219

Ligand: C1QA